Pathway: Lysine degradation - Caldibacillus thermoamylovorans
KEGG pathway bthv00310
Organism: Caldibacillus thermoamylovorans (Prokaryotes > Bacteria > Bacilli > Caldibacillus)
Projected from a reference pathway through KEGG orthologs, so not all of it need apply to this organism.
Class: Metabolism > Amino acid metabolism

[Reactions]
* 5-Oxopentanoate <=> Glutarate. 5-Oxopentanoate + NAD+ + H2O <=> Glutarate + NADH + H+ (R02401, EC 1.2.1.20). Catalysed by succinate-semialdehyde dehydrogenase / glutarate-semialdehyde dehydrogenase: gabD (CQJ30_03615).
* (S)-3-Hydroxybutanoyl-CoA <=> Acetoacetyl-CoA. (S)-3-Hydroxybutanoyl-CoA + NAD+ <=> Acetoacetyl-CoA + NADH + H+ (R01975, EC 1.1.1.35). Catalysed by 3-hydroxyacyl-CoA dehydrogenase: CQJ30_02175.
* Acetoacetyl-CoA => Acetyl-CoA. 2 Acetyl-CoA <=> CoA + Acetoacetyl-CoA (R00238, EC 2.3.1.9). Catalysed by acetyl-CoA C-acetyltransferase: CQJ30_14010, CQJ30_14330, CQJ30_18285.
* [Dihydrolipoyllysine-residue succinyltransferase] S-glutaryldihydrolipoyllysine => Glutaryl-CoA. Glutaryl-CoA + Enzyme N6-(dihydrolipoyl)lysine <=> CoA + [Dihydrolipoyllysine-residue succinyltransferase] S-glutaryldihydrolipoyllysine (R02571, EC 2.3.1.61). Catalysed by 2-oxoglutarate dehydrogenase E2 component (dihydrolipoamide succinyltransferase): CQJ30_16440.
* Enzyme N6-(dihydrolipoyl)lysine => Enzyme N6-(lipoyl)lysine. Enzyme N6-(dihydrolipoyl)lysine + NAD+ <=> Enzyme N6-(lipoyl)lysine + NADH + H+ (R07618, EC 1.8.1.4). Catalysed by dihydrolipoyl dehydrogenase: lpdA (CQJ30_11915), lpdA (CQJ30_18995), lpdA (CQJ30_07560).
* Acetoacetate + Butanoyl-CoA => Acetoacetyl-CoA. Butanoyl-CoA + Acetoacetate <=> Butanoic acid + Acetoacetyl-CoA (R01365, EC 2.8.3.9). Catalysed by acetate CoA/acetoacetate CoA-transferase beta subunit: CQJ30_14350.
* D-Lysine <=> 6-Amino-2-oxohexanoate. D-Lysine + 2-Oxo acid <=> 6-Amino-2-oxohexanoate + D-Amino acid (R02851, EC 2.6.1.21). Catalysed by D-alanine transaminase: dat (CQJ30_14125).
* 4-Trimethylammoniobutanal => 4-Trimethylammoniobutanoate. 4-Trimethylammoniobutanal + NAD+ + H2O <=> 4-Trimethylammoniobutanoate + NADH + H+ (R03283, EC 1.2.1.3). Catalysed by aldehyde dehydrogenase (NAD+): CQJ30_07265, CQJ30_06900.
